Organism: Lotus japonicus
Source: MapMan bin assignment (MapMan store resource 543)

Genes assigned to this bin (1):
- lotjagi1g1v0693200

MapMan bin: Protein biosynthesis > ribosome biogenesis > rRNA biosynthesis > RNA helicase (ROK1)
Identifier: 17.1.1.6
Parent bin: Protein biosynthesis > ribosome biogenesis > rRNA biosynthesis
